Lipopolysaccharide biosynthesis in Lampropedia aestuarii

Class: Bacterial outer membrane biogenesis. Proteins placed by automatic annotation (unreviewed entries).

Member: 3-deoxy-8-phosphooctulonate synthase (EC 2.5.1.55). Genes: kdsA (E8K88_02365, A0A4S5BTX3)
  D-arabinose 5-phosphate + phosphoenolpyruvate + H2O = 3-deoxy-alpha-D-manno-2-octulosonate-8-phosphate + phosphate [RHEA:14053]
